Organism: Arabidopsis thaliana
Source: PlantRegMap

Targets with a motif in open or footprinted chromatin (856):
AAE13, AAE17, AAE3, AAE7, ABC4, ABI5, ABS2, ACC1, ACR6, ACYB-2, AFP2, AFP3, AGD6, AGD7, AGP2, AK-HSDH I, ALDH5F1, ALIS5, AN3, ANT1, AOX2, APC3, APO3, APX3, AQI,
ARD4, ARF16, ARL2, AT1G01500, AT1G01830, AT1G02660, AT1G02990, AT1G03070, AT1G03520, AT1G04560, AT1G05030, AT1G05805, AT1G06148, AT1G06620, AT1G07470, AT1G07660, AT1G08170, AT1G09665, AT1G10350, AT1G11880, AT1G11960, AT1G11970, AT1G12130, AT1G12150, AT1G12160,
AT1G12460, AT1G13820, AT1G14345, AT1G15290, AT1G15320, AT1G15330, AT1G15590, AT1G16570, AT1G16650, AT1G16740, AT1G18460, AT1G18740, AT1G19070, AT1G19110, AT1G19210, AT1G19310, AT1G19490, AT1G19660, AT1G19970, AT1G19980, AT1G20490, AT1G20670, AT1G21680, AT1G21920, AT1G21975,
AT1G22460, AT1G22600, AT1G23070, AT1G23710, AT1G24530, AT1G25240, AT1G27000, AT1G27050, AT1G30550, AT1G31410, AT1G31950, AT1G32710, AT1G32760, AT1G32910, AT1G33290, AT1G33600, AT1G34630, AT1G35430, AT1G44790, AT1G47970, AT1G47980, AT1G48430, AT1G48440, AT1G48830, AT1G48840,
AT1G50110, AT1G50440, AT1G51400, AT1G52430, AT1G52450, AT1G52510, AT1G52615, AT1G52618, AT1G52710, AT1G54500, AT1G56130, AT1G56220, AT1G60630, AT1G62780, AT1G62863, AT1G62870, AT1G63420, AT1G63720, AT1G64140, AT1G64142, AT1G65110, AT1G65120, AT1G65130, AT1G65140, AT1G65150,
AT1G65160, AT1G65200, AT1G65830, AT1G66890, AT1G67300, AT1G67310, AT1G67792, AT1G67856, AT1G67880, AT1G69252, AT1G69330, AT1G69340, AT1G69480, AT1G70480, AT1G71710, AT1G72820, AT1G74448, AT1G74450, AT1G74490, AT1G74780, AT1G74840, AT1G75170, AT1G75360, AT1G76065, AT1G76220,
AT1G77250, AT1G77260, AT1G77270, AT1G77290, AT1G77420, AT1G77655, AT1G77660, AT1G78150, AT1G78250, AT1G78560, AT1G78895, AT1G78990, AT1G79630, AT1G80120, AT1G80865, AT1G80980, AT1G80990, AT2G01422, AT2G01810, AT2G02410, AT2G05160, AT2G16245, AT2G16890, AT2G18780, AT2G18840,
AT2G20480, AT2G20515, AT2G21300, AT2G21640, AT2G21720, AT2G22241, AT2G22530, AT2G22900, AT2G23110, AT2G23348, AT2G24370, AT2G24380, AT2G24390, AT2G25460, AT2G28780, AT2G29020, AT2G29654, AT2G31010, AT2G31130, AT2G32020, AT2G33847, AT2G34186, AT2G34224, AT2G34230, AT2G34450,
AT2G34460, AT2G34620, AT2G36030, AT2G36885, AT2G36895, AT2G37650, AT2G37750, AT2G38025, AT2G38740, AT2G38820, AT2G38905, AT2G39170, AT2G39240, AT2G39260, AT2G39270, AT2G41150, AT2G41312, AT2G42640, AT2G42730, AT2G42750, AT2G42975, AT2G43018, AT2G43140, AT2G43180, AT2G44660,
AT2G45290, AT2G45434, AT2G45610, AT2G45720, AT2G45730, AT2G46290, AT2G46300, AT2G46535, AT2G46930, AT2G47350, AT2G47780, AT2G47790, AT3G01360, AT3G02390, AT3G02480, AT3G03210, AT3G03320, AT3G03550, AT3G03680, AT3G04860, AT3G05130, AT3G05160, AT3G05260, AT3G06780, AT3G06895,
AT3G07030, AT3G08640, AT3G08670, AT3G08762, AT3G09000, AT3G09480, AT3G09490, AT3G09500, AT3G09570, AT3G09620, AT3G09670, AT3G09690, AT3G10260, AT3G11150, AT3G11560, AT3G11770, AT3G11930, AT3G12320, AT3G12502, AT3G13130, AT3G13510, AT3G13980, AT3G14160, AT3G15280, AT3G15290,
AT3G15420, AT3G15430, AT3G15548, AT3G15550, AT3G15860, AT3G16010, AT3G17250, AT3G17770, AT3G18950, AT3G19035, AT3G21215, AT3G21781, AT3G22100, AT3G24614, AT3G24615, AT3G25400, AT3G25716, AT3G26616, AT3G27210, AT3G27470, AT3G27950, AT3G29075, AT3G32030, AT3G44160, AT3G45230,
AT3G46450, AT3G46920, AT3G47540, AT3G48070, AT3G48390, AT3G48660, AT3G48820, AT3G48830, AT3G49270, AT3G49460, AT3G49480, AT3G49510, AT3G49796, AT3G49810, AT3G49820, AT3G50337, AT3G50751, AT3G50790, AT3G50860, AT3G51510, AT3G51670, AT3G52110, AT3G52220, AT3G52230, AT3G53170,
AT3G53380, AT3G53390, AT3G53470, AT3G54000, AT3G54440, AT3G54500, AT3G54804, AT3G55140, AT3G55240, AT3G55640, AT3G56010, AT3G56360, AT3G56370, AT3G56580, AT3G57460, AT3G57470, AT3G58200, AT3G58640, AT3G59020, AT3G59052, AT3G59650, AT3G59670, AT3G60286, AT3G60340, AT3G60410,
AT3G60690, AT3G60910, AT3G61260, AT3G62140, AT3G62260, AT3G62940, AT3G63050, AT4G00030, AT4G01130, AT4G01245, AT4G01270, AT4G01670, AT4G02005, AT4G02110, AT4G02425, AT4G05070, AT4G05071, AT4G05470, AT4G07408, AT4G08230, AT4G09500, AT4G10940, AT4G12130, AT4G13050, AT4G14020,
AT4G14270, AT4G14310, AT4G14315, AT4G15470, AT4G16155, AT4G16490, AT4G16500, AT4G16650, AT4G16970, AT4G17453, AT4G17720, AT4G17940, AT4G18815, AT4G18950, AT4G19010, AT4G20362, AT4G21926, AT4G22240, AT4G23103, AT4G23820, AT4G23840, AT4G24200, AT4G24350, AT4G25280, AT4G25690,
AT4G25692, AT4G25800, AT4G26770, AT4G27530, AT4G28330, AT4G29090, AT4G29930, AT4G30650, AT4G31070, AT4G31080, AT4G31290, AT4G31310, AT4G31360, AT4G34380, AT4G34540, AT4G35850, AT4G36600, AT4G37220, AT4G37480, AT4G37710, AT4G37895, AT4G38950, AT4G39838, AT5G01070, AT5G01300,
AT5G01881, AT5G02570, AT5G02730, AT5G03140, AT5G03204, AT5G04090, AT5G05965, AT5G07315, AT5G07730, AT5G07760, AT5G07870, AT5G08340, AT5G08510, AT5G08580, AT5G09976, AT5G10740, AT5G10745, AT5G10950, AT5G12980, AT5G13240, AT5G15265, AT5G15948, AT5G15950, AT5G16120, AT5G16140,
AT5G16210, AT5G16800, AT5G17190, AT5G17233, AT5G19060, AT5G19100, AT5G21378, AT5G22540, AT5G22545, AT5G24710, AT5G24830, AT5G24970, AT5G24980, AT5G25990, AT5G26200, AT5G26600, AT5G27970, AT5G28160, AT5G28262, AT5G37340, AT5G37350, AT5G39000, AT5G39240, AT5G40040, AT5G40645,
AT5G41110, AT5G42290, AT5G42950, AT5G43830, AT5G44080, AT5G47090, AT5G47400, AT5G47550, AT5G47900, AT5G48385, AT5G49120, AT5G49435, AT5G50230, AT5G51530, AT5G51540, AT5G51840, AT5G54300, AT5G54520, AT5G54930, AT5G55180, AT5G55860, AT5G56260, AT5G56980, AT5G57410, AT5G57610,
AT5G57790, AT5G58450, AT5G59960, AT5G60000, AT5G60590, AT5G61910, AT5G61920, AT5G61940, AT5G61950, AT5G63180, AT5G63620, AT5G63640, AT5G64220, AT5G64710, AT5G64780, AT5G65300, AT5G65920, AT5G66053, AT5G66580, AT5G66780, AT5G67140, AT5G67200, ATG8E, ATGSTF13, ATK1,
ATMAK3, ATOEP16-2, AtRZ-1c, ATTPPA, AZG2, BAG7, BAM7, BAN, BEE1, BEH4, BEL10, BETA-OHASE 2, BGAL16, BGAL17, BGLU25, BIM2, BRH1, BTS, BUB3.1, BUG22, bZIP52, BZIP61, CAC1, CAC3, CAT8,
CBF2, CBL9, CCP1, CDPK6, CFM2, CGLD27, CHIL, CHR4, CIB1, CKB2, ckl12, CLPP5, CLS, CML37, CMT2, CNI1, COL2, COR413-PM1, Cpn60beta3, cPT4, CRD1, CRF3, CRF6, CRK3, CRR2,
CS26, CYP707A1, CYP707A3, CYP709B2, CYP97B3, DAN1, DDB2, DEG5, DFR, DGK1, DHAR3, DIP2, DNF, DPE1, DSI-1VOC, DWF5, E1 ALPHA, EB1B, ECA4, EDA12, EDA6, EDA8, EDL3, EMB1135, EMB1687,
EMB3101, EMS1, ENOC, ERD2, ERF1-2, ERF1-3, ERF11, F3H, FaTA, FBH3, FBP, FD1, FED A, FEI1, FEI2, FER4, FHL, FLA10, FLC, FMO1, FRO3, FRO6, FRO7, FRS6, GB1,
GBSS1, GFAT, GH9B1, GLDP1, GLX1, GolS1, GolS3, GOX3, GRF1, GSTU20, GSTU9, GTE7, GUN5, HAC12, HAOX2, HCEF1, HDA08, HPA1, HSFA1E, HVA22B, HVA22K, HY2, I-2, IAA5, ICME-LIKE2,
iqd21, IRX9-L, ISA3, JAZ3, KINESIN-12B, LBD41, LCAT3, LDOX, LGT8, LGT9, LHCA2, LOG6, LSH6, MAMI, MAN7, MAP65-2, MAPKKK16, MAPKKK18, MAX2, MBD11, MC7, MCM8, MEE15, MEE31, MEE4,
MES5, MFP1, MGP2, MIPS1, MIPS2, MIR164b, MIR164c, MIR168a, MIR168b, MIR408, MIR861, MIRO2, MKK5, MPK7, MS1, MTACP-1, MTP11, MYB34, MYC2, NAC014, NAC032, NAC053, NAC102, NACA2, NF-YA1,
NF-YA9, NFU1, NFXL2, NHO1, NHX3, NIT1, NodGS, NOL, NOP10, NTMC2T6.2, OCT5, OEP6, OLEO1, OPT3, ORA47, PAA2, PAB4, PABN1, PAO2, PAO3, PAP18, PARC6, PBRP, PDH-E1 BETA, PDIL1-1,
PDIL1-3, PEX11D, PGLCT, PGR5-LIKE A, PHT4;2, PHYB, PHYD, PI4K GAMMA 4, PID, PIF4, PIL6, PIMT2, PIN4, PLS, PMSR4, PNC2, PnsB5, POLD3, POP4, POR C, PP2-A15, PP2-B15, PRF3, PRXCA, PSAH-1,
PSB28, PSB29, PSBP-1, PSBP-2, PSBQ-2, PSBQA, PSBTN, PSRP4, PSY1, PTAC3, PUB18, PUM5, PUP14, PYL3, RAB6A, RAD23A, RAD23B, RAD23C, RAP2.10, RBCS2B, RBCS3B, RBL, RDR6, REV7, RFNR2,
RHD1, RIP3, RKP, RLP57, ROPGEF1, RPL16A, RPL23AA, RPT1A, RTFL15, RTFL17, RVE1, S6K2, SCL8, SCPL43, SD3, SDE3, SDH2-2, SDH2-3, SDN2, SEC, SEC22, SHD, SIG4, SIR, SLK1,
SMO2-1, SNRK2.1, SNRK2.3, SNX2a, SOS5, SP1L4, SPA1, SPD1, SPS2, SR34, SR34b, SRF2, SRF3, SUC2, SULTR1;2, SWI1, SYP23, TBL2, TDR1, TET2, TFIIS, TIL, TIM9, TMAC2, TOPP3,
TOPP7, TPPE, TPPH, TRFL1, TROL, TRP1, TTN10, TUB7, TXND9, TZP, U3B, U49.1, UBP13, UGT85A5, UMAMIT20, UMAMIT6, UP6, UVI4, UVI4-LIKE, VHA-A, VTI1B, WDR5a, WIN2, WIP2, WRKY12,
XBAT33, XERO1, XLG1, YLMG2, ZAT, ZF2

Regulon: AT1G10120 targets
